L-proline degradation into L-glutamate in Gallibacterium genomosp. 2

Class: Amino-acid degradation. Proteins placed by automatic annotation (unreviewed entries).

Sub-pathway: L-glutamate from L-proline
Step 2 of 2: L-glutamate gamma-semialdehyde dehydrogenase (EC 1.2.1.88); proline dehydrogenase (EC 1.5.5.2). Genes: P375_04140 (A0A0A2Y694)
  L-glutamate 5-semialdehyde + NAD(+) + H2O = L-glutamate + NADH + 2 H(+) [RHEA:30235]
  L-proline + a quinone = (S)-1-pyrroline-5-carboxylate + a quinol + H(+) [RHEA:23784]
